Phytohormone action > signalling peptides > CRP (cysteine-rich-peptide) category > RALF/RALFL-peptide activity > receptor CrRLK1L chaperone (LLG)
Miscanthus sinensis, MapMan bin assignment (PLAZA 5.0)

Identifier: 11.10.2.4.3
Parent bin: Phytohormone action > signalling peptides > CRP (cysteine-rich-peptide) category > RALF/RALFL-peptide activity

Genes assigned to this bin (6):
Misin03G209600, Misin04G223800, Misin07G467400, Misin08G265400, Misin11G131300, Misin12G138500
